# Protein export - Candidatus Nanosynbacter sp. TM7-008
KEGG pathway nant03060
Organism: Candidatus Nanosynbacter sp. TM7-008 (Prokaryotes > Bacteria > Bacteria incertae sedis > Nanosynbacter)
Derived from the reference map by orthology, which does not show that the pathway is active here.
Only part of this genome's gene assignments is listed here.
Class: Genetic Information Processing > Folding, sorting and degradation

The protein export is the active transport of proteins from the cytoplasm to the exterior of the cell, or to the periplasmic compartment in Gram-negative bacteria. The sec dependent pathway is the general protein export system that transports newly synthesized proteins into or across the cell membrane. The translocation channel is formed from a conserved trimeric membrane protein complex, called the Sec61/SecY complex. The twin-arginine translocation (Tat) pathway is another protein transport system that transports folded proteins in bacteria, archaea, and chloroplasts. Many Tat systems comprise three functionally different membrane proteins, TatA, TatB, and TatC, but TatA and TatE seem to have overlapping functions, with TatA having by far the more important role.

## Genes
- secA (LRM48_001105): preprotein translocase subunit SecA [K03070; EC 7.4.2.8]
- secE (LRM48_001860): preprotein translocase subunit SecE [K03073]
- secG (LRM48_002875): preprotein translocase subunit SecG [K03075]
- secY (LRM48_002025): preprotein translocase subunit SecY [K03076]
- lepB (LRM48_000940): signal peptidase I [K03100; EC 3.4.21.89]
